Protein translocation > nucleus > nucleocytoplasmic transport > nuclear pore complex (NPC)
Vanilla planifolia, MapMan bin assignment (PLAZA 5.0)

Identifier: 23.5.1.1
Parent bin: Protein translocation > nucleus > nucleocytoplasmic transport
Child terms with annotated genes: Protein translocation > nucleus > nucleocytoplasmic transport > nuclear pore complex (NPC) > outer ring (10); Protein translocation > nucleus > nucleocytoplasmic transport > nuclear pore complex (NPC) > inner ring (5); Protein translocation > nucleus > nucleocytoplasmic transport > nuclear pore complex (NPC) > linker subcomplex (3); Protein translocation > nucleus > nucleocytoplasmic transport > nuclear pore complex (NPC) > transmembrane ring (1); Protein translocation > nucleus > nucleocytoplasmic transport > nuclear pore complex (NPC) > nuclear basket (8); Protein translocation > nucleus > nucleocytoplasmic transport > nuclear pore complex (NPC) > central subcomplex (9); Protein translocation > nucleus > nucleocytoplasmic transport > nuclear pore complex (NPC) > cytoplasmic filaments (2)

Protein translocation > nucleus > nucleocytoplasmic transport > nuclear pore complex (NPC) > outer ring (10):
- HPP92_002600
- HPP92_022009
- HPP92_002339
- HPP92_004677
- HPP92_002170
- HPP92_000880
- HPP92_002168
- HPP92_005572
- HPP92_024673
- HPP92_020613

Protein translocation > nucleus > nucleocytoplasmic transport > nuclear pore complex (NPC) > inner ring (5):
- HPP92_005876
- HPP92_005008
- HPP92_002282
- HPP92_005007
- HPP92_005015

Protein translocation > nucleus > nucleocytoplasmic transport > nuclear pore complex (NPC) > linker subcomplex (3):
- HPP92_001326
- HPP92_019878
- HPP92_019887

Protein translocation > nucleus > nucleocytoplasmic transport > nuclear pore complex (NPC) > transmembrane ring (1):
HPP92_013426

Protein translocation > nucleus > nucleocytoplasmic transport > nuclear pore complex (NPC) > nuclear basket (8):
- HPP92_018630
- HPP92_019977
- HPP92_026330
- HPP92_019542
- HPP92_017338
- HPP92_017349
- HPP92_020042
- HPP92_017337

Protein translocation > nucleus > nucleocytoplasmic transport > nuclear pore complex (NPC) > central subcomplex (9):
HPP92_002750, HPP92_002751, HPP92_006013, HPP92_016039, HPP92_016040, HPP92_016050, HPP92_023193, HPP92_027757, HPP92_028603

Protein translocation > nucleus > nucleocytoplasmic transport > nuclear pore complex (NPC) > cytoplasmic filaments (2):
HPP92_014371, HPP92_017373
